MapMan bin: Lipid metabolism > lipid degradation
Species: Anthoceros agrestis
Database: MapMan bin assignment (PLAZA 5.0)
Identifier: 5.7
Parent bin: Lipid metabolism
Child terms with annotated genes: Lipid metabolism > lipid degradation > triacylglycerol lipase activities (13); Lipid metabolism > lipid degradation > phospholipase activities (10); Lipid metabolism > lipid degradation > fatty acid degradation (21); Lipid metabolism > lipid degradation > glycerol metabolism (4); Lipid metabolism > lipid degradation > sphingolipid degradation (4)

Lipid metabolism > lipid degradation > triacylglycerol lipase activities (13):
- AagrBONN_evm.TU.Sc2ySwM_344.3941
- AagrBONN_evm.TU.Sc2ySwM_344.3947
- AagrBONN_evm.TU.Sc2ySwM_117.2634
- AagrBONN_evm.TU.Sc2ySwM_117.1645
- AagrBONN_evm.TU.Sc2ySwM_228.4046
- AagrBONN_evm.TU.Sc2ySwM_228.409
- AagrBONN_evm.TU.Sc2ySwM_362.2701
- AagrBONN_evm.TU.Sc2ySwM_362.551
- AagrBONN_evm.TU.Sc2ySwM_362.553
- AagrBONN_evm.TU.Sc2ySwM_368.2377
- AagrBONN_evm.TU.Sc2ySwM_362.482
- AagrBONN_evm.TU.Sc2ySwM_228.1888
- AagrBONN_evm.TU.Sc2ySwM_344.2886

Lipid metabolism > lipid degradation > phospholipase activities (10):
AagrBONN_evm.TU.Sc2ySwM_344.2789, AagrBONN_evm.TU.Sc2ySwM_228.3176, AagrBONN_evm.TU.Sc2ySwM_117.1131, AagrBONN_evm.TU.Sc2ySwM_344.1478, AagrBONN_evm.TU.Sc2ySwM_362.2351, AagrBONN_evm.TU.Sc2ySwM_368.1781, AagrBONN_evm.TU.Sc2ySwM_228.4088, AagrBONN_evm.TU.Sc2ySwM_228.4103, AagrBONN_evm.TU.Sc2ySwM_344.2783, AagrBONN_evm.TU.Sc2ySwM_369.199

Lipid metabolism > lipid degradation > fatty acid degradation (21):
- AagrBONN_evm.TU.Sc2ySwM_117.114
- AagrBONN_evm.TU.Sc2ySwM_117.2387
- AagrBONN_evm.TU.Sc2ySwM_117.3246
- AagrBONN_evm.TU.Sc2ySwM_117.344
- AagrBONN_evm.TU.Sc2ySwM_117.905
- AagrBONN_evm.TU.Sc2ySwM_228.2629
- AagrBONN_evm.TU.Sc2ySwM_228.349
- AagrBONN_evm.TU.Sc2ySwM_228.3597
- AagrBONN_evm.TU.Sc2ySwM_228.3843
- AagrBONN_evm.TU.Sc2ySwM_344.2249
- AagrBONN_evm.TU.Sc2ySwM_344.2376
- AagrBONN_evm.TU.Sc2ySwM_344.2495
- AagrBONN_evm.TU.Sc2ySwM_344.2496
- AagrBONN_evm.TU.Sc2ySwM_344.2904
- AagrBONN_evm.TU.Sc2ySwM_344.4962
- AagrBONN_evm.TU.Sc2ySwM_344.5361
- AagrBONN_evm.TU.Sc2ySwM_362.2905
- AagrBONN_evm.TU.Sc2ySwM_362.999
- AagrBONN_evm.TU.Sc2ySwM_368.1116
- AagrBONN_evm.TU.Sc2ySwM_368.567
- AagrBONN_evm.TU.Sc2ySwM_368.694

Lipid metabolism > lipid degradation > glycerol metabolism (4):
- AagrBONN_evm.TU.Sc2ySwM_117.1597
- AagrBONN_evm.TU.Sc2ySwM_117.1947
- AagrBONN_evm.TU.Sc2ySwM_228.3101
- AagrBONN_evm.TU.Sc2ySwM_369.140

Lipid metabolism > lipid degradation > sphingolipid degradation (4):
AagrBONN_evm.TU.Sc2ySwM_228.3691, AagrBONN_evm.TU.Sc2ySwM_228.3692, AagrBONN_evm.TU.Sc2ySwM_362.292, AagrBONN_evm.TU.Sc2ySwM_368.238
